A KEGG organism pathway
Organism: Plasmodium adleri (Eukaryotes > Protists > Alveolates > Apicomplexans)
The steps and any description are KEGG's general ones. This genome's genes are matched to them by orthology.

Reactions:
- D-Glucose 1-phosphate <=> D-Glucose 6-phosphate (R08639, EC 5.4.2.2). Catalysed by phosphoglucomutase: PADL01_1010900 (39741988).
- D-Glucose => D-Glucose 6-phosphate. ATP + D-Glucose <=> ADP + D-Glucose 6-phosphate (R00299, EC 2.7.1.1). Catalysed by hexokinase: PADL01_0622100 (39740855).
- D-Glucose 6-phosphate <=> D-Fructose 6-phosphate (R00771, EC 5.3.1.9). Catalysed by glucose-6-phosphate isomerase: PADL01_1436000 (39744298).
- D-Fructose => D-Fructose 6-phosphate. ATP + D-Fructose <=> ADP + D-Fructose 6-phosphate (R00760, EC 2.7.1.1). Catalysed by hexokinase: PADL01_0622100.

Name of this pathway: Starch and sucrose metabolism - Plasmodium adleri
KEGG pathway plag00500
Class: Metabolism > Carbohydrate metabolism
